D-Amino acid metabolism - Planktomarina temperata
KEGG pathway ptp00470
Organism: Planktomarina temperata (Prokaryotes > Bacteria > Alphaproteobacteria > Planktomarina)
Projected from a reference pathway through KEGG orthologs, so not all of it need apply to this organism.
Class: Metabolism > Metabolism of other amino acids

## Reactions
  2,5-Dioxopentanoate => 2-Oxoglutarate. 2,5-Dioxopentanoate + NADP+ + H2O <=> 2-Oxoglutarate + NADPH + H+ (R00264, EC 1.2.1.26). Catalysed by 2,5-dioxopentanoate dehydrogenase: aldH (RCA23_c06710).
  D-Arginine => 5-Guanidino-2-oxopentanoate. D-Arginine + Acceptor + H2O <=> 5-Guanidino-2-oxopentanoate + Ammonia + Reduced acceptor (R11018, EC 1.4.99.6). Catalysed by D-arginine dehydrogenase: RCA23_c21220.
  D-Ornithine <=> 5-Amino-2-oxopentanoic acid. D-Ornithine + 2-Oxo acid <=> 5-Amino-2-oxopentanoic acid + D-Amino acid (R02459, EC 2.6.1.21). Catalysed by D-alanine transaminase: dat (RCA23_c06010).
  D-Arginine <=> 5-Guanidino-2-oxopentanoate. D-Arginine + 2-Oxo acid <=> 5-Guanidino-2-oxopentanoate + D-Amino acid (R02924, EC 2.6.1.21). Catalysed by D-alanine transaminase: dat.
  L-Alanine <=> D-Alanine (R00401, EC 5.1.1.1). Catalysed by alanine racemase: alr (RCA23_c13940).
  D-Alanine <=> Pyruvate. D-Alanine + 2-Oxoglutarate <=> Pyruvate + D-Glutamate (R01148, EC 2.6.1.21). Catalysed by D-alanine transaminase: dat.
  D-Alanine => D-Alanyl-D-alanine. ATP + 2 D-Alanine <=> ADP + Orthophosphate + D-Alanyl-D-alanine (R01150, EC 6.3.2.4). Catalysed by D-alanine-D-alanine ligase: ddl (RCA23_c10480).
  D-Alanine <=> Pyruvate. D-Amino acid + Pyruvate <=> 2-Oxo acid + D-Alanine (R01344, EC 2.6.1.21). Catalysed by D-alanine transaminase: dat.
  D-Glutamine => D-Glutamate. D-Glutamine + H2O <=> D-Glutamate + Ammonia (R01579, EC 3.5.1.2). Catalysed by phosphoribosylformylglycinamidine synthase subunit PurQ / glutaminase: purQ (RCA23_c13300).
  D-Glutamate => UDP-N-acetylmuramoyl-L-alanyl-D-glutamate. ATP + UDP-N-acetylmuramoyl-L-alanine + D-Glutamate <=> ADP + Orthophosphate + UDP-N-acetylmuramoyl-L-alanyl-D-glutamate (R02783, EC 6.3.2.9). Catalysed by UDP-N-acetylmuramoylalanine--D-glutamate ligase: murD (RCA23_c10370).
  D-Glutamate => N-Acetyl-D-glutamate. D-Glutamate + Acetyl-CoA <=> N-Acetyl-D-glutamate + CoA (R13096, EC 2.3.1.-). Catalysed by D-glutamate N-acetyltransferase: RCA23_c05990.
  N-Acetyl-D-glutamate <=> N-Acetyl-L-glutamate (R13097, EC 5.1.1.25). Catalysed by L-Ala-D/L-Glu epimerase / N-acetyl-D-glutamate racemase: ycjG (RCA23_c06000).
  L-Glutamate <=> D-Glutamate (R00260, EC 5.1.1.3). Catalysed by glutamate racemase: murI (RCA23_c14800).
  D-Phenylalanine => Phenylpyruvate. D-Phenylalanine + H2O + Quinone <=> Phenylpyruvate + Ammonia + Hydroquinone (R01374, EC 1.4.5.1). Catalysed by D-amino-acid dehydrogenase: dadA1 (RCA23_c06770).
  D-Phenylalanine <=> Phenylpyruvate. D-Phenylalanine + 2-Oxoglutarate <=> Phenylpyruvate + D-Glutamate (R01582, EC 2.6.1.21). Catalysed by D-alanine transaminase: dat.
  LL-2,6-Diaminoheptanedioate <=> meso-2,6-Diaminoheptanedioate (R02735, EC 5.1.1.7). Catalysed by diaminopimelate epimerase: dapF (RCA23_c00750).
  meso-2,6-Diaminoheptanedioate => L-Lysine. meso-2,6-Diaminoheptanedioate <=> L-Lysine + CO2 (R00451, EC 4.1.1.20). Catalysed by diaminopimelate decarboxylase: lysA (RCA23_c05920).
  D-Lysine => 6-Amino-2-oxohexanoate. D-Lysine + 2-Oxo acid <=> 6-Amino-2-oxohexanoate + D-Amino acid (R02851, EC 2.6.1.21). Catalysed by D-alanine transaminase: dat.
